Organism: Citrus clementina
Source: MapMan bin assignment (PLAZA 5.0)

Genes assigned to this bin (1):
- LOC18050789 (protein SMG7)

MapMan bin: Protein biosynthesis > mRNA quality control > NMD Nonsense-Mediated Decay > effector protein (SMG7)
Identifier: 17.3.2.6
Parent bin: Protein biosynthesis > mRNA quality control > NMD Nonsense-Mediated Decay
